FoxO signaling pathway - Pipistrellus kuhlii (Kuhl's pipistrelle)
KEGG pathway pkl04068
Organism: Pipistrellus kuhlii (Kuhl's pipistrelle) (Eukaryotes > Animals > Mammals > Chiroptera)
The steps and any description are KEGG's general ones. This genome's genes are matched to them by orthology.
Class: Environmental Information Processing > Signal transduction

[Interactions and regulation (reference wiring, genes placed by orthology)]
- TGFB1 group (TGFB1, TGFB2, 118715108 [TGFB3], 118715117 [TGFB3]) activates TGFBR1/TGFBR2.
- TGFBR1/TGFBR2 activates SMAD3.
- ADP activates STK11.
- STK11 activates PRKAA1 group (PRKAA1, PRKAA2, PRKAB2, PRKAB1, PRKAG2, PRKAG3, PRKAG1) and FOXO1 group (FOXO1, FOXO3, FOXO4, FOXO6) by phosphorylation.
- PRKAA1 group activates FOXO1 group by phosphorylation.
- AMP activates STK11.
- SMAD4 activates SMAD3.
- MAPK9/MAPK10/MAPK8 activates FOXO1 group by phosphorylation.
- STK4 activates FOXO1 group by phosphorylation.
- NLK inhibits FOXO1 group by phosphorylation.
- IGF1 activates IGF1R.
- IGF1R activates IRS1/IRS2/IRS4.
- IRS1/IRS2/IRS4 activates PIK3CB group (PIK3CB, PIK3CA, PIK3CD, PIK3R1, PIK3R2, 118722550 [PIK3R1_2_3]).
- PIK3CB group activates Phosphatidylinositol-3,4,5-trisphosphate.
- Phosphatidylinositol-3,4,5-trisphosphate activates PDPK1.
- PDPK1 activates CHUK/IKBKB, AKT2/AKT1/AKT3 and SGK1/SGK2/SGK3 by phosphorylation.
- SGK1/SGK2/SGK3 inhibits FOXO1 group by phosphorylation.
- AKT2/AKT1/AKT3 activates CHUK/IKBKB by phosphorylation.
- AKT2/AKT1/AKT3 inhibits FOXO1 group by phosphorylation.
- CHUK/IKBKB inhibits FOXO1 group by phosphorylation.
- CHUK/IKBKB inhibits PTEN.
- PTEN inhibits Phosphatidylinositol-3,4,5-trisphosphate by dephosphorylation.
- INS activates INSR.
- INSR activates IRS1/IRS2/IRS4.
- SETD7 inhibits FOXO1 group by methylation.
- L-Glutamate activates GRM1.
- GRM1 binds HOMER1/HOMER2/HOMER3 and AGAP2.
- HOMER1/HOMER2/HOMER3 indirectly activates PIK3CB group.
- AGAP2 indirectly activates PIK3CB group.
- IL6 indirectly activates STAT3.
- STAT3 activates FOXO1 group.
- IL10 indirectly activates STAT3.
- CSNK1E activates FOXO1 group by phosphorylation.
- MAPK13 group (MAPK13, MAPK14, MAPK12, MAPK11) activates FOXO1 group by phosphorylation.
- CDK2 inhibits FOXO1 group by phosphorylation.
- PRMT1 activates FOXO1 group by methylation.
- USP7 inhibits FOXO1 group.
- FOXO1 group induces expression of CCNB1/CCNB2/CCNB3, CCND1/CCND2, CCNG2, CDKN2B/118716727 [CDKN2B], CDKN2D, CDKN1A, CDKN1B, RBL2, PLK1 group (PLK1, PLK2, PLK3, PLK4), GADD45G/GADD45A/GADD45B, FASLG, BCL2L11, TNFSF10, BCL6, BNIP3/118714118 [BNIP3], ATG12, GABARAPL2 group (GABARAPL2, GABARAP, GABARAPL1, 118714225 [GABARAP], 118723169 [GABARAP]), CAT, SOD2, ATM, PCK1/PCK2, G6PC2/G6PC3/G6PC1, IL7R, KLF2/KLF18, S1PR1/S1PR4, RAG1/RAG2, FBXO32/FBXO25 and DEPP1.
- EGF activates EGFR.
- EGFR activates GRB2.
- GRB2 activates SOS1/SOS2.
- SOS1/SOS2 activates HRAS/KRAS/NRAS.
- HRAS/KRAS/NRAS activates BRAF group (BRAF, RAF1, ARAF, 118731837 [RAF1]).
- BRAF group activates MAP2K1/MAP2K2 by phosphorylation.
- MAP2K1/MAP2K2 activates MAPK3/MAPK1 by phosphorylation.
- MAPK3/MAPK1 inhibits FOXO1 group by phosphorylation.

[Genes]
- PIK3CB (118715291): phosphatidylinositol 4,5-bisphosphate 3-kinase catalytic subunit beta isoform isoform X1 [K00922; EC 2.7.1.153]
- PIK3CA (118722506): phosphatidylinositol 4,5-bisphosphate 3-kinase catalytic subunit alpha isoform isoform X1 [K00922; EC 2.7.1.153]
- PIK3CD (118731984): phosphatidylinositol 4,5-bisphosphate 3-kinase catalytic subunit delta isoform isoform X1 [K00922; EC 2.7.1.153]
- G6PC2 (118709765): glucose-6-phosphatase 2 isoform X1 [K01084; EC 3.1.3.9]
- G6PC3 (118726338): glucose-6-phosphatase 3 isoform X1 [K01084; EC 3.1.3.9]
- G6PC1 (118726435): glucose-6-phosphatase isoform X1 [K01084; EC 3.1.3.9]
- PTEN (118719258): phosphatidylinositol 3,4,5-trisphosphate 3-phosphatase and dual-specificity protein phosphatase PTEN isoform X1 [K01110; EC 3.1.3.16, 3.1.3.48, 3.1.3.67]
- PCK1 (118707967): phosphoenolpyruvate carboxykinase, cytosolic [GTP] [K01596; EC 4.1.1.32]
- PCK2 (118725631): phosphoenolpyruvate carboxykinase [GTP], mitochondrial [K01596; EC 4.1.1.32]
- CDK2 (118728263): cyclin-dependent kinase 2 isoform X1 [K02206; EC 2.7.11.22]
- PIK3R1 (118703803): phosphatidylinositol 3-kinase regulatory subunit alpha isoform X1 [K02649]
- 118722550: phosphatidylinositol 3-kinase regulatory subunit gamma [K02649]
- PIK3R2 (118725879): phosphatidylinositol 3-kinase regulatory subunit beta isoform X1 [K02649]
- HRAS (118717957): GTPase HRas [K02833]
- SOS1 (118717255): son of sevenless homolog 1 isoform X1 [K03099]
- SOS2 (118718513): son of sevenless homolog 2 isoform X1 [K03099]
- CAT (118712701): catalase [K03781; EC 1.11.1.6]
- SKP2 (118703716): S-phase kinase-associated protein 2 isoform X1 [K03875]
- S1PR1 (118727199): sphingosine 1-phosphate receptor 1 [K04288]
- S1PR4 (118731316): sphingosine 1-phosphate receptor 4 [K04293]
- EGF (118702736): pro-epidermal growth factor [K04357]
- EGFR (118727800): epidermal growth factor receptor [K04361; EC 2.7.10.1]
- GRB2 (118704441): growth factor receptor-bound protein 2 isoform X1 [K04364]
- BRAF (118713842): serine/threonine-protein kinase B-raf isoform X1 [K04365; EC 2.7.11.1]
- RAF1 (118715231): RAF proto-oncogene serine/threonine-protein kinase isoform X1 [K04366; EC 2.7.11.1]
- 118731837: LOW QUALITY PROTEIN: RAF proto-oncogene serine/threonine-protein kinase-like [K04366; EC 2.7.11.1]
- MAP2K1 (118719104): dual specificity mitogen-activated protein kinase kinase 1 isoform X1 [K04368; EC 2.7.12.2]
- MAP2K2 (118731359): dual specificity mitogen-activated protein kinase kinase 2 isoform X1 [K04369; EC 2.7.12.2]
- MAPK3 (118704886): mitogen-activated protein kinase 3 [K04371; EC 2.7.11.24]
- MAPK1 (118725266): mitogen-activated protein kinase 1 isoform X1 [K04371; EC 2.7.11.24]
- TGFBR2 (118715431): TGF-beta receptor type-2 isoform X1 [K04388; EC 2.7.11.30]
- FASLG (118721567): tumor necrosis factor ligand superfamily member 6 [K04389]
- GADD45G (118708686): growth arrest and DNA damage-inducible protein GADD45 gamma [K04402]
- GADD45A (118723504): growth arrest and DNA damage-inducible protein GADD45 alpha isoform X1 [K04402]
- GADD45B (118731305): growth arrest and DNA damage-inducible protein GADD45 beta [K04402]
- STK4 (118708058): serine/threonine kinase 4 [K04411]
- MAPK9 (118725940): mitogen-activated protein kinase 9 isoform X1 [K04440; EC 2.7.11.24]
- MAPK10 (118728660): mitogen-activated protein kinase 10 isoform X1 [K04440; EC 2.7.11.24]
- MAPK8 (118732117): mitogen-activated protein kinase 8 isoform X1 [K04440; EC 2.7.11.24]
- MAPK13 (118705126): mitogen-activated protein kinase 13 [K04441; EC 2.7.11.24]
- MAPK14 (118705127): mitogen-activated protein kinase 14 isoform X1 [K04441; EC 2.7.11.24]
- MAPK12 (118714740): mitogen-activated protein kinase 12 [K04441; EC 2.7.11.24]
- MAPK11 (118714741): mitogen-activated protein kinase 11 isoform X1 [K04441; EC 2.7.11.24]
- AKT2 (118702383): RAC-beta serine/threonine-protein kinase [K04456; EC 2.7.11.1]
- AKT1 (118714856): RAC-alpha serine/threonine-protein kinase isoform X1 [K04456; EC 2.7.11.1]
- AKT3 (118727672): RAC-gamma serine/threonine-protein kinase isoform X1 [K04456; EC 2.7.11.1]
- CHUK (118719404): inhibitor of nuclear factor kappa-B kinase subunit alpha isoform X1 [K04467; EC 2.7.11.10]
- NLK (118702529): serine\/threonine-protein kinase NLK isoform X1 [K04468; EC 2.7.11.24]
- CREBBP (118703341): CREB-binding protein isoform X1 [K04498; EC 2.3.1.48]
- EP300 (118728280): histone acetyltransferase p300 isoform X1 [K04498; EC 2.3.1.48]
- SMAD4 (118707871): mothers against decapentaplegic homolog 4 [K04501]
- CCND1 (118712764): G1/S-specific cyclin-D1 isoform X1 [K04503]
- INS (118713982): insulin [K04526]
- INSR (118725880): insulin receptor isoform X1 [K04527; EC 2.7.10.1]
- SOD2 (118705892): superoxide dismutase [Mn], mitochondrial isoform X1 [K04564; EC 1.15.1.1]
- GRM1 (118705702): metabotropic glutamate receptor 1 [K04603]
- TGFBR1 (118716264): TGF-beta receptor type-1 isoform X1 [K04674; EC 2.7.11.30]
- CDKN2B (118716636): cyclin-dependent kinase 4 inhibitor B [K04685]
- 118716727: LOW QUALITY PROTEIN: tumor suppressor ARF-like [K04685]
- STAT3 (118726602): signal transducer and activator of transcription 3 isoform X1 [K04692]
- TNFSF10 (118722395): tumor necrosis factor ligand superfamily member 10 isoform X1 [K04721]
- ATM (118712974): serine-protein kinase ATM isoform X1 [K04728; EC 2.7.11.1]
- IL7R (118703714): interleukin 7 receptor [K05072]
- IGF1R (118704316): insulin-like growth factor 1 receptor [K05087; EC 2.7.10.1]
- IL6 (118714203): interleukin-6 [K05405]
- IL10 (118721544): interleukin 10 [K05443]
- IGF1 (118729152): insulin-like growth factor I isoform X1 [K05459]
- CCNB1 (118702653): G2/mitotic-specific cyclin-B1 [K05868]
- PDPK1 (118702963): LOW QUALITY PROTEIN: 3-phosphoinositide-dependent protein kinase 1 [K06276; EC 2.7.11.1]
- CDKN2D (118731166): cyclin-dependent kinase inhibitor 2D [K06623]
- CDKN1B (118729119): cyclin-dependent kinase inhibitor 1B isoform X1 [K06624]
- CDKN1A (118705573): cyclin-dependent kinase inhibitor 1 [K06625]
- PLK1 (118731590): serine\/threonine-protein kinase PLK1 [K06631; EC 2.7.11.21]
- MDM2 (118729242): E3 ubiquitin-protein ligase Mdm2 isoform X1 [K06643; EC 2.3.2.27]
- IRS2 (118730740): insulin receptor substrate 2 isoform X1 [K07187]
- SLC2A4 (118726811): MFS transporter, SP family, solute carrier family 2 (facilitated glucose transporter), member 4 [K07191]
- PRKAA1 (118703868): 5'-AMP-activated protein kinase catalytic subunit alpha-1 isoform X1 [K07198; EC 2.7.11.31]
- PRKAA2 (118722747): 5'-AMP-activated protein kinase catalytic subunit alpha-2 isoform X1 [K07198; EC 2.7.11.31]
- PRKAB2 (118721717): 5'-AMP-activated protein kinase, regulatory beta subunit [K07199]
- PRKAB1 (118725279): 5'-AMP-activated protein kinase, regulatory beta subunit [K07199]
- PRKAG2 (118704752): 5'-AMP-activated protein kinase, regulatory gamma subunit [K07200]
- PRKAG3 (118717012): 5'-AMP-activated protein kinase, regulatory gamma subunit [K07200]
- PRKAG1 (118730321): 5'-AMP-activated protein kinase, regulatory gamma subunit [K07200]
- FOXO1 (118730644): forkhead box protein O1 [K07201]
- IKBKB (118728482): inhibitor of nuclear factor kappa-B kinase subunit beta isoform X1 [K07209; EC 2.7.11.10]
- STK11 (118711765): serine\/threonine-protein kinase STK11 isoform X1 [K07298; EC 2.7.11.1]
- KRAS (118730853): GTPase KRas isoform X1 [K07827]
- NRAS (118727253): GTPase NRas [K07828]
- ATG12 (118703888): ubiquitin-like protein ATG12 isoform X1 [K08336]
- 118714225: gamma-aminobutyric acid receptor-associated protein-like [K08341]
- GABARAPL2 (118720784): gamma-aminobutyric acid receptor-associated protein-like 2 [K08341]
- 118723169: gamma-aminobutyric acid receptor-associated protein-like [K08341]
- GABARAP (118726941): gamma-aminobutyric acid receptor-associated protein [K08341]
- GABARAPL1 (118729092): gamma-aminobutyric acid receptor-associated protein-like 1 [K08341]
- ARAF (118731760): serine/threonine-protein kinase A-Raf [K08845; EC 2.7.11.1]
- PLK2 (118703378): serine\/threonine-protein kinase PLK2 isoform X1 [K08861; EC 2.7.11.21]
- PLK3 (118723727): serine\/threonine-protein kinase PLK3 isoform X1 [K08862; EC 2.7.11.21]
- PLK4 (118710888): serine\/threonine-protein kinase PLK4 isoform X1 [K08863; EC 2.7.11.21]
- CSNK1E (118728419): casein kinase I isoform X1 [K08960; EC 2.7.11.1]
- FOXG1 (118726264): forkhead box protein G1 [K09385]
- FOXO3 (118705865): forkhead box protein O3 [K09408]
- CCNG2 (118704906): cyclin G2 [K10146]
- CCND2 (118728810): G1/S-specific cyclin-D2 [K10151]
- FBXO32 (118718395): F-box only protein 32 [K10305]
- FBXO25 (118729912): F-box only protein 25 isoform X1 [K10305]
- RAG1 (118713380): V(D)J recombination-activating protein 1 [K10628; EC 2.3.2.27]
- RAG2 (118713122): recombination-activating protein 2 [K10988]
- SIRT1 (118719190): NAD-dependent protein deacetylase sirtuin-1 isoform X1 [K11411; EC 2.3.1.286]
- SETD7 (118711609): histone-lysine N-methyltransferase SETD7 isoform X1 [K11431; EC 2.1.1.364]
- PRMT1 (118712205): protein arginine N-methyltransferase 1 isoform X1 [K11434; EC 2.1.1.319]
- USP7 (118702775): ubiquitin carboxyl-terminal hydrolase 7 isoform X1 [K11838; EC 3.4.19.12]
- FOXO4 (118704149): forkhead box protein O4 [K12358]
- SGK1 (118705938): serine\/threonine-protein kinase Sgk1 isoform X1 [K13302; EC 2.7.11.1]
- SGK2 (118707598): serine\/threonine-protein kinase Sgk2 isoform X1 [K13303; EC 2.7.11.1]
- SGK3 (118718321): serine\/threonine-protein kinase Sgk3 isoform X1 [K13304; EC 2.7.11.1]
- TGFB1 (118702316): transforming growth factor beta-1 proprotein isoform X1 [K13375]
- TGFB2 (118727653): transforming growth factor beta-2 proprotein isoform X1 [K13376]
- 118715108: transforming growth factor beta-3 proprotein [K13377]
- 118715117: transforming growth factor beta-3 proprotein-like [K13377]
- HOMER1 (118703790): homer [K15010]
- HOMER2 (118706367): homer [K15010]
- HOMER3 (118726059): homer [K15010]
- 118714118: BCL2/adenovirus E1B 19 kDa protein-interacting protein 3 [K15464]
- BNIP3 (118719576): BCL2/adenovirus E1B 19 kDa protein-interacting protein 3 [K15464]
- BCL6 (118724928): B-cell lymphoma 6 protein isoform X1 [K15618]
- IRS1 (118709201): insulin receptor substrate 1 [K16172]
- RBL2 (118720487): retinoblastoma-like protein 2 [K16332]
- BCL2L11 (118717677): bcl-2-like protein 11 isoform X1 [K16341]
- IRS4 (118731903): insulin receptor substrate 4 [K17446]
- KLF2 (118706584): Krueppel-like factor 2 [K17845]
- KLF18 (118723123): Kruppel-like factor 18 [K17845]
- FOXO6 (118723666): forkhead box protein O6 isoform X1 [K17847]
- AGAP2 (118730254): Arf-GAP with GTPase, ANK repeat and PH domain-containing protein 2 [K17848]
- CCNB2 (118720439): G2/mitotic-specific cyclin-B2 [K21770]
- CCNB3 (118731714): G2/mitotic-specific cyclin-B3 [K21771]
- SMAD3 (118718916): mothers against decapentaplegic homolog 3 isoform X1 [K23605]
- DEPP1 (118732156): protein DEPP1 [K27679]
